Organism: Trochodendron aralioides
Source: MapMan bin assignment (PLAZA 5.0)

Genes assigned to this bin (3):
- TAR362G0246
- TAR627G0637
- TAR633G0485

MapMan bin: Protein biosynthesis > ribosome biogenesis > large ribosomal subunit (LSU) > LSU processome > pre-60S ribosomal subunit nuclear export > NOC export complexes > component NOC2
Identifier: 17.1.2.2.2.1.2
Parent bin: Protein biosynthesis > ribosome biogenesis > large ribosomal subunit (LSU) > LSU processome > pre-60S ribosomal subunit nuclear export > NOC export complexes
